phytyl diphosphate biosynthesis in Corynebacterium hindlerae
Subsystem of 699041.3 (emmamglass/ProbioticsAndWomensHealth), a genome-scale metabolic model of Corynebacterium hindlerae. It holds 3 reactions and 1 gene.
The model file names no subsystems; reactions are grouped by the subsystem or pathway that their identifiers have in BiGG, VMH, KEGG or MetaCyc, so a group may be only a fragment of its pathway.
The model names genes by KEGG entries, such as amv:ACMV_18910. These are probably homologs, not this organism's own genes.

reaction | equation | compartment | EC | gene rule | PMID
RXN-7658 | NADPH + H+ + Geranylgeranyl diphosphate ⇌ Dihydrogeranylgeranyl diphosphate + NADP | cytosol | 1.3.1.- | amv:ACMV_18910 | -
RXN-7659 | NADPH + H+ + Dihydrogeranylgeranyl diphosphate ⇌ NADP + Tetrahydrogeranylgeranyl diphosphate | cytosol | 1.3.1.- | amv:ACMV_18910 | -
RXN-7660 | Tetrahydrogeranylgeranyl diphosphate + NADPH + H+ ⇌ Phytyl diphosphate + NADP | cytosol | 1.3.1.- | amv:ACMV_18910 | -